# Tropane, piperidine and pyridine alkaloid biosynthesis - Nasibacterium caprae ZY210820
KEGG pathway ncap00960
Organism: Nasibacterium caprae ZY210820
Genes are placed on KEGG's reference pathway by orthology. The organism may not use every step.
Only part of this genome's gene assignments is listed here.
Class: Metabolism > Biosynthesis of other secondary metabolites

Reactions:
* L-Phenylalanine <=> Phenylpyruvate. L-Phenylalanine + 2-Oxoglutarate <=> Phenylpyruvate + L-Glutamate (R00694, EC 2.6.1.9). Catalysed by histidinol-phosphate aminotransferase: hisC (LU301_00425).
